Protein sumoylation in Cinara cedri

Class: Protein modification. Proteins placed by automatic annotation (unreviewed entries).

Other members. Genes: CINCED_3A023511 (A0A5E4M0D3), CINCED_3A012020 (A0A5E4N0X3), CINCED_3A002116 (A0A5E4N733), CINCED_3A003314 (A0A5E4NP12), CINCED_3A010693 (A0A5E4NQC7)
